Nucleotide excision repair - Sinocyclocheilus grahami (golden-line barbel)
KEGG pathway sgh03420
Organism: Sinocyclocheilus grahami (golden-line barbel) (Eukaryotes > Animals > Fishes > Cypriniformes)
Genes are placed on KEGG's reference pathway by orthology. The organism may not use every step.
Class: Genetic Information Processing > Replication and repair

Nucleotide excision repair (NER) is a mechanism to recognize and repair bulky DNA damage caused by compounds, environmental carcinogens, and exposure to UV-light. In humans hereditary defects in the NER pathway are linked to at least three diseases: xeroderma pigmentosum (XP), Cockayne syndrome (CS), and trichothiodystrophy (TTD). The repair of damaged DNA involves at least 30 polypeptides within two different sub-pathways of NER known as transcription-coupled repair (TCR-NER) and global genome repair (GGR-NER). TCR refers to the expedited repair of lesions located in the actively transcribed strand of genes by RNA polymerase II (RNAP II). In GGR-NER the first step of damage recognition involves XPC-hHR23B complex together with XPE complex (in prokaryotes, uvrAB complex). The following steps of GGR-NER and TCR-NER are similar.

Genes
* 107555480: cyclin-dependent kinase 7-like [K02202; EC 2.7.11.22, 2.7.11.23]
* cdk7 (107587506): cyclin-dependent kinase 7 [K02202; EC 2.7.11.22, 2.7.11.23]
* 107599157: LOW QUALITY PROTEIN: DNA polymerase epsilon catalytic subunit A-like [K02324; EC 2.7.7.7]
* 107599635: DNA polymerase epsilon catalytic subunit A-like [K02324; EC 2.7.7.7]
* pole2 (107573734): DNA polymerase epsilon subunit 2 isoform X1 [K02325; EC 2.7.7.7]
* 107587393: DNA polymerase epsilon subunit 3-like [K02326; EC 2.7.7.7]
* pole3 (107597112): DNA polymerase epsilon subunit 3-like [K02326; EC 2.7.7.7]
* 107560742: DNA polymerase delta catalytic subunit-like [K02327; EC 2.7.7.7]
* pold1 (107567526): DNA polymerase delta catalytic subunit [K02327; EC 2.7.7.7]
* 107576704: DNA polymerase delta catalytic subunit-like [K02327; EC 2.7.7.7]
* pold2 (107550954): DNA polymerase delta subunit 2 [K02328]
* 107564458: DNA polymerase delta subunit 2-like [K02328]
* 107556578: DNA-directed RNA polymerase II subunit RPB1-like [K03006; EC 2.7.7.6]
* polr2a (107584383): DNA-directed RNA polymerase II subunit RPB1 isoform X1 [K03006; EC 2.7.7.6]
* polr2l (107591298): DNA-directed RNA polymerases I, II, and III subunit RPABC5 [K03007]
* 107600757: DNA-directed RNA polymerases I, II, and III subunit RPABC5 [K03007]
* polr2j (107587688): DNA-directed RNA polymerase II subunit RPB11-a [K03008]
* 107595521: DNA-directed RNA polymerase II subunit RPB11-a-like [K03008]
* polr2k (107550080): DNA-directed RNA polymerases I, II, and III subunit RPABC4 [K03009]
* 107552306: DNA-directed RNA polymerases I, II, and III subunit RPABC4-like [K03009]
* 107562371: LOW QUALITY PROTEIN: DNA-directed RNA polymerase II subunit RPB2-like [K03010; EC 2.7.7.6]
* 107587058: DNA-directed RNA polymerase II subunit RPB2 isoform X1 [K03010; EC 2.7.7.6]
* 107573002: DNA-directed RNA polymerase II subunit RPB3-like [K03011]
* 107579873: DNA-directed RNA polymerase II subunit RPB3-like [K03011]
* polr2c (107589219): DNA-directed RNA polymerase II subunit RPB3 isoform X1 [K03011]
* polr2d (107562867): DNA-directed RNA polymerase II subunit RPB4 [K03012]
* 107592678: DNA-directed RNA polymerases I, II, and III subunit RPABC1-like [K03013]
* 107596300: DNA-directed RNA polymerases I, II, and III subunit RPABC1-like [K03013]
* polr2eb (107599482): DNA-directed RNA polymerases I, II, and III subunit RPABC1 [K03013]
* polr2f (107561200): DNA-directed RNA polymerases I, II, and III subunit RPABC2 [K03014]
* polr2g (107563608): DNA-directed RNA polymerase II subunit RPB7 [K03015]
* 107598343: DNA-directed RNA polymerase II subunit RPB7-like [K03015]
* 107569681: DNA-directed RNA polymerases I, II, and III subunit RPABC3 [K03016]
* 107570459: DNA-directed RNA polymerases I, II, and III subunit RPABC3-like [K03016]
* polr2i (107557828): DNA-directed RNA polymerase II subunit RPB9 [K03017]
* 107549574: general transcription factor IIH subunit 1-like [K03141]
* 107572319: general transcription factor IIH subunit 1-like [K03141]
* 107592329: general transcription factor IIH subunit 2-like [K03142]
* 107595044: general transcription factor IIH subunit 2-like [K03142]
* 107584301: general transcription factor IIH subunit 4-like [K03144]
* 107595596: LOW QUALITY PROTEIN: general transcription factor IIH subunit 4-like [K03144]
* pold3 (107548157): DNA polymerase delta subunit 3-like isoform X1 [K03504]
* 107573853: DNA polymerase delta subunit 3-like [K03504]
* pold4 (107551455): DNA polymerase delta subunit 4 [K03505]
* 107553534: DNA polymerase epsilon subunit 4-like [K03506; EC 2.7.7.7]
* pole4 (107597157): DNA polymerase epsilon subunit 4-like [K03506; EC 2.7.7.7]
* 107580054: RING-box protein 1 [K03868; EC 2.3.2.32]
* rbx1 (107602336): E3 ubiquitin-protein ligase RBX1 [K03868; EC 2.3.2.32]
* 107558085: proliferating cell nuclear antigen-like [K04802]
* pcna (107583397): proliferating cell nuclear antigen [K04802]
* 107583445: proliferating cell nuclear antigen-like [K04802]
* 107553924: cyclin-H-like [K06634]
* ccnh (107557438): cyclin-H [K06634]
* 107548543: replication protein A 70 kDa DNA-binding subunit-like [K07466]
* 107562955: replication protein A 70 kDa DNA-binding subunit isoform X1 [K07466]
* 107583755: DNA damage-binding protein 2-like [K10140]
* 107596991: DNA damage-binding protein 2 [K10140]
* ercc8 (107548288): DNA excision repair protein ERCC-8 isoform X1 [K10570]
* 107599804: DNA excision repair protein ERCC-8-like [K10570]
* cul4b (107550760): cullin-4B-like [K10609]
* 107561204: cullin-4B-like [K10609]
* cul4a (107572929): cullin-4A [K10609]
* ddb1 (107567482): DNA damage-binding protein 1 [K10610]
* 107599771: DNA damage-binding protein 1-like [K10610]
* rpa2 (107559049): replication protein A 32 kDa subunit isoform X1 [K10739]
* 107568286: replication protein A 14 kDa subunit-like [K10740]
* rpa3 (107598208): replication protein A 14 kDa subunit-like [K10740]
* 107557877: LOW QUALITY PROTEIN: DNA ligase 1-like [K10747; EC 6.5.1.1, 6.5.1.6, 6.5.1.7]
* 107600072: DNA ligase 1-like isoform X1 [K10747; EC 6.5.1.1, 6.5.1.6, 6.5.1.7]
* rfc1 (107548368): replication factor C subunit 1 isoform X1 [K10754]
* 107562595: replication factor C subunit 1-like [K10754]
* 107548195: replication factor C subunit 2-like isoform X1 [K10755]
* 107561059: replication factor C subunit 2-like [K10755]
* rfc4 (107569887): LOW QUALITY PROTEIN: replication factor C subunit 4 [K10755]
* 107577751: replication factor C subunit 3-like [K10756]
* 107589510: replication factor C subunit 3-like [K10756]
* 107589808: replication factor C subunit 3 [K10756]
* rfc5 (107599140): replication factor C subunit 5 isoform X1 [K10756]
* 107599636: replication factor C subunit 5-like [K10756]
* xpc (107556487): xeroderma pigmentosum group C-complementing protein [K10838]
* 107549361: UV excision repair protein RAD23 homolog A-like [K10839]
* 107567907: UV excision repair protein RAD23 homolog B-like isoform X1 [K10839]
* 107569527: UV excision repair protein RAD23 homolog A-like [K10839]
* 107570951: UV excision repair protein RAD23 homolog B-like [K10839]
* 107583207: UV excision repair protein RAD23 homolog A-like [K10839]
* cetn2 (107554661): centrin-2 [K10840]
* 107588615: DNA excision repair protein ERCC-6-like [K10841]
* 107548622: CDK-activating kinase assembly factor MAT1-like [K10842]
* mnat1 (107588723): CDK-activating kinase assembly factor MAT1 [K10842]
* 107581348: LOW QUALITY PROTEIN: TFIIH basal transcription factor complex helicase XPB subunit-like [K10843; EC 5.6.2.4]
* 107584836: TFIIH basal transcription factor complex helicase XPB subunit-like [K10843; EC 5.6.2.4]
* 107585555: LOW QUALITY PROTEIN: TFIIH basal transcription factor complex helicase XPD subunit-like [K10844; EC 5.6.2.3]
* 107601732: TFIIH basal transcription factor complex helicase XPD subunit [K10844; EC 5.6.2.3]
* 107555767: general transcription factor IIH subunit 5 [K10845]
* 107556139: general transcription factor IIH subunit 5 [K10845]
* 107557957: DNA-repair protein complementing XP-A cells [K10847]
* ercc4 (107554035): DNA repair endonuclease XPF [K10848; EC 3.1.-.-]
* 107570013: DNA excision repair protein ERCC-1 [K10849]
* ercc1 (107595841): DNA excision repair protein ERCC-1 [K10849]
* polr2m (107585982): DNA-directed RNA polymerase II subunit GRINL1A-like [K21987]
* 107593020: DNA-directed RNA polymerase II subunit GRINL1A-like [K21987]
* 107550991: UV-stimulated scaffold protein A [K23720]
* uvssa (107573705): UV-stimulated scaffold protein A [K23720]
